Pathway: Vancomycin resistance - Silicimonas algicola
KEGG pathway salo01502
Organism: Silicimonas algicola (Prokaryotes > Bacteria > Alphaproteobacteria > Silicimonas)
The steps and any description are KEGG's general ones. This genome's genes are matched to them by orthology.
Class: Human Diseases > Drug resistance: antimicrobial

[Genes]
- EF888_08915: D-alanine--D-alanine ligase [K01921; EC 6.3.2.4]
- alr (EF888_16220): alanine racemase [K01775; EC 5.1.1.1]
- murF (EF888_04045): UDP-N-acetylmuramoyl-tripeptide--D-alanyl-D-alanine ligase [K01929; EC 6.3.2.10]
- EF888_04050: phospho-N-acetylmuramoyl-pentapeptide-transferase [K01000; EC 2.7.8.13]
- EF888_18735: UDP-N-acetylglucosamine--N-acetylmuramyl-(pentapeptide) pyrophosphoryl-undecaprenol N-acetylglucosamine transferase [K02563; EC 2.4.1.227]
